Glycolysis in Candidatus Mycoplasma haematobovis

Class: Carbohydrate degradation. Proteins placed by automatic annotation (unreviewed entries).

Sub-pathway: D-glyceraldehyde 3-phosphate and glycerone phosphate from D-glucose
Step 2 of 4: glucose-6-phosphate isomerase (EC 5.3.1.9). Genes: pgi (A6V39_02465, A0A1A9QDV5)
  alpha-D-glucose 6-phosphate = beta-D-fructose 6-phosphate [RHEA:11816]
Step 3 of 4: 6-phosphofructokinase (EC 2.7.1.11). Genes: A6V39_02855 (A0A1A9QCP2)
  beta-D-fructose 6-phosphate + ATP = beta-D-fructose 1,6-bisphosphate + ADP + H(+) [RHEA:16109]

Sub-pathway: D-glyceraldehyde 3-phosphate from glycerone phosphate
Step 1 of 1: triose-phosphate isomerase (EC 5.3.1.1). Genes: A6V39_02275 (A0A1A9QDD1)
  D-glyceraldehyde 3-phosphate = dihydroxyacetone phosphate [RHEA:18585]

Sub-pathway: pyruvate from D-glyceraldehyde 3-phosphate
Step 2 of 5: phosphoglycerate kinase (EC 2.7.2.3). Genes: pgk (A6V39_01435, A0A1A9QFJ3)
  (2R)-3-phosphoglycerate + ATP = (2R)-3-phospho-glyceroyl phosphate + ADP [RHEA:14801]
Step 3 of 5: phosphoglycerate mutase (2,3-diphosphoglycerate-dependent) (EC 5.4.2.11); phosphoglycerate mutase (2,3-diphosphoglycerate-independent) (EC 5.4.2.12). Genes: gpmI (A6V39_02270, A0A1A9QCQ1)
  (2R)-2-phosphoglycerate = (2R)-3-phosphoglycerate [RHEA:15901]
Step 4 of 5: phosphopyruvate hydratase (EC 4.2.1.11). Genes: eno (A6V39_02850, A0A1A9QEB5)
  (2R)-2-phosphoglycerate = phosphoenolpyruvate + H2O [RHEA:10164]
Step 5 of 5: pyruvate kinase (EC 2.7.1.40). Genes: A6V39_02860 (A0A1A9QD17)
  pyruvate + ATP = phosphoenolpyruvate + ADP + H(+) [RHEA:18157]
